L-methionine biosynthesis via salvage pathway in Pelotomaculum propionicicum

Class: Amino-acid biosynthesis. Proteins placed by automatic annotation (unreviewed entries).

Sub-pathway: L-methionine from S-methyl-5-thio-alpha-D-ribose 1-phosphate
Step 1 of 6: S-methyl-5-thioribose-1-phosphate isomerase (EC 5.3.1.23). Genes: mtnA (Pmgp_01228, A0A4Y7RTQ6)
  5-(methylsulfanyl)-alpha-D-ribose 1-phosphate = 5-(methylsulfanyl)-D-ribulose 1-phosphate [RHEA:19989]
